UMP biosynthesis via de novo pathway in Pollutimonas subterranea

Class: Pyrimidine metabolism. Proteins placed by automatic annotation (unreviewed entries).

Sub-pathway: (S)-dihydroorotate from bicarbonate
Step 1 of 3: carbamoyl-phosphate synthase (glutamine-hydrolyzing) (EC 6.3.5.5); glutaminase (EC 3.5.1.2). Genes: carA (CR159_04170, A0A2N4U8S6)
  hydrogencarbonate + L-glutamine + 2 ATP + H2O = carbamoyl phosphate + L-glutamate + 2 ADP + phosphate + 2 H(+) [RHEA:18633]
  L-glutamine + H2O = L-glutamate + NH4(+) [RHEA:15889]
Step 1 of 3: carbamoyl-phosphate synthase (glutamine-hydrolyzing) (EC 6.3.5.5); carbamoyl-phosphate synthase (ammonia) (EC 6.3.4.16). Genes: carB (CR159_04165, A0A2N4U8T3)
  hydrogencarbonate + L-glutamine + 2 ATP + H2O = carbamoyl phosphate + L-glutamate + 2 ADP + phosphate + 2 H(+) [RHEA:18633]
  hydrogencarbonate + NH4(+) + 2 ATP = carbamoyl phosphate + 2 ADP + phosphate + 2 H(+) [RHEA:18029]
Step 2 of 3: aspartate carbamoyltransferase (EC 2.1.3.2). Genes: CR159_12560 (A0A2N4U340)
  carbamoyl phosphate + L-aspartate = N-carbamoyl-L-aspartate + phosphate + H(+) [RHEA:20013]
Step 3 of 3: dihydroorotase (EC 3.5.2.3). Genes: pyrC (CR159_16730, A0A2N4U181), pyrC (CR159_09740, A0A2N4U4I5)
  (S)-dihydroorotate + H2O = N-carbamoyl-L-aspartate + H(+) [RHEA:24296]

Sub-pathway: orotate from (S)-dihydroorotate (quinone route)
Step 1 of 1: dihydroorotate dehydrogenase (quinone) (EC 1.3.5.2). Genes: pyrD (CR159_00230, A0A2N4U939)
  (S)-dihydroorotate + a quinone = orotate + a quinol [RHEA:30187]

Sub-pathway: UMP from orotate
Step 1 of 2: orotate phosphoribosyltransferase (EC 2.4.2.10). Genes: pyrE (CR159_08470, A0A2N4U619)
  orotidine 5'-phosphate + diphosphate = orotate + 5-phospho-alpha-D-ribose 1-diphosphate [RHEA:10380]
Step 2 of 2: orotidine-5'-phosphate decarboxylase (EC 4.1.1.23). Genes: pyrF (CR159_07685, A0A2N4U5P3)
  orotidine 5'-phosphate + H(+) = UMP + CO2 [RHEA:11596]
